Organism: Pseudomonas endophytica. Proteins placed by automatic annotation (unreviewed entries).

Member: anhydro-N-acetylmuramic acid kinase (EC 2.7.1.170). Genes: anmK (AQS70_11295, A0A0Q1CFD2)
  1,6-anhydro-N-acetyl-beta-muramate + ATP + H2O = N-acetyl-D-muramate 6-phosphate + ADP + H(+) [RHEA:24952]
Member: UDP-N-acetylmuramate L-alanyl-gamma-D-glutamyl-meso-2,6-diaminoheptanedioate ligase (EC 6.3.2.45). Genes: mpl (AQS70_09565, A0A0Q0SPL4)
  UDP-N-acetyl-alpha-D-muramate + L-alanyl-gamma-D-glutamyl-meso-2,6-diaminopimelate + ATP = UDP-N-acetyl-alpha-D-muramoyl-L-alanyl-gamma-D-glutamyl-meso-2,6-diaminopimelate + ADP + phosphate + H(+) [RHEA:29563]

Pathway: peptidoglycan recycling (cell wall biogenesis) in Pseudomonas endophytica.
